Organism: Pisum sativum
Source: MapMan bin assignment (PLAZA 5.0)

Genes assigned to this bin (2):
- Psat4g100480
- Psat0ss26108g0040

MapMan bin: RNA processing > RNA chaperone activities > RNA chaperone (CSP)
Identifier: 16.7.1
Parent bin: RNA processing > RNA chaperone activities
